EMBL GEMs Hamadaea tsunoensis DSM 44101: Starch and sucrose metabolism
Organism: Hamadaea tsunoensis DSM 44101
3 reactions and 4 genes.
The model file names no subsystems; reactions are grouped by the subsystem or pathway that their identifiers have in BiGG, VMH, KEGG or MetaCyc, so a group may be only a fragment of its pathway.

reaction | equation | compartment | EC | gene rule | PMID
BGLA: Beta-glucosidase | H2O + Cellobiose => 2 D-Glucose | cytosol | 3.2.1.74 | WP_051367566.1 or WP_084557554.1 | -
BGLK: Beta-glucoside kinase | ATP + H2O + Cellobiose => ADP + D-Glucose 6-phosphate + D-Glucose + H+ | cytosol | - | WP_051367379.1 | -
MALT: Alpha glucosidase | H2O + Maltose => 2 D-Glucose | cytosol | 3.2.1.20 | WP_027347052.1 | -